Pathway: Mycolic acid biosynthesis - Tessaracoccus sp. T2.5-30
KEGG pathway tez00074
Organism: Tessaracoccus sp. T2.5-30 (Prokaryotes > Bacteria > Actinomycetota > Tessaracoccus)
The steps and any description are KEGG's general ones. This genome's genes are matched to them by orthology.
Class: Metabolism > Lipid metabolism

Reactions:
Acetyl-CoA => Malonyl-CoA. ATP + Acetyl-CoA + HCO3- <=> ADP + Orthophosphate + Malonyl-CoA (R00742, EC 6.4.1.2). Catalysed by acetyl-CoA/propionyl-CoA/long-chain acyl-CoA carboxylase, biotin carboxylase, biotin carboxyl carrier protein: BKM78_03925.
Malonyl-CoA + Acyl-carrier protein => Malonyl-[acyl-carrier protein]. Malonyl-CoA + Acyl-carrier protein <=> CoA + Malonyl-[acyl-carrier protein] (R01626, EC 2.3.1.39). Catalysed by [acyl-carrier-protein] S-malonyltransferase: BKM78_14755.
Long-chain trans-2-enoyl-[acyl-carrier protein] => Long-chain acyl-[acyl-carrier protein]. Long-chain acyl-[acyl-carrier protein] + NAD+ <=> Long-chain trans-2-enoyl-[acyl-carrier protein] + NADH + H+ (R13261, EC 1.3.1.118). Catalysed by meromycolic acid enoyl-[acyl-carrier protein] reductase: BKM78_13395.
Very-long-chain trans-2-enoyl-[acyl-carrier protein] => Very-long-chain acyl-[acyl-carrier protein]. Very-long-chain acyl-[acyl-carrier protein] + NAD+ <=> Very-long-chain trans-2-enoyl-[acyl-carrier protein] + NADH + H+ (R13265, EC 1.3.1.118). Catalysed by meromycolic acid enoyl-[acyl-carrier protein] reductase: BKM78_13395.
Ultra-long-chain mono-unsaturated trans-2-enoyl-[acyl-carrier protein] => Ultra-long-chain mono-unsaturated acyl-[acyl-carrier protein]. Ultra-long-chain mono-unsaturated acyl-[acyl-carrier protein] + NAD+ <=> Ultra-long-chain mono-unsaturated trans-2-enoyl-[acyl-carrier protein] + NADH + H+ (R13269, EC 1.3.1.118). Catalysed by meromycolic acid enoyl-[acyl-carrier protein] reductase: BKM78_13395.
Ultra-long-chain di-unsaturated trans-2-enoyl-[acyl-carrier protein] => Ultra-long-chain di-unsaturated acyl-[acyl-carrier protein]. Ultra-long-chain di-unsaturated acyl-[acyl-carrier protein] + NAD+ <=> Ultra-long-chain di-unsaturated trans-2-enoyl-[acyl-carrier protein] + NADH + H+ (R13273, EC 1.3.1.118). Catalysed by meromycolic acid enoyl-[acyl-carrier protein] reductase: BKM78_13395.
Very-long-chain acyl-CoA => Very-long-chain alpha-carboxyacyl-CoA. ATP + Very-long-chain acyl-CoA + HCO3- <=> ADP + Orthophosphate + Very-long-chain alpha-carboxyacyl-CoA (R13256, EC 6.4.1.-). Catalysed by acetyl-CoA/propionyl-CoA/long-chain acyl-CoA carboxylase, biotin carboxylase, biotin carboxyl carrier protein: BKM78_03925; propionyl-CoA/long-chain acyl-CoA carboxylase carboxyl transferase subunit: BKM78_03900.
Apo-[acyl-carrier protein] => Acyl-carrier protein. CoA + Apo-[acyl-carrier protein] <=> Adenosine 3',5'-bisphosphate + Acyl-carrier protein (R01625, EC 2.7.8.7). Catalysed by holo-[acyl-carrier protein] synthase: BKM78_04280.

Other genes on the map:
BKM78_14745: acyl carrier protein [K02078]
